Fatty acid beta-oxidation in Nannocystis exedens

Class: Lipid metabolism. Proteins placed by automatic annotation (unreviewed entries).

Member: 3-hydroxyacyl-CoA dehydrogenase (EC 1.1.1.35). Genes: SAMN02745121_00786 (A0A1I1TLD9), SAMN02745121_01346 (A0A1I1UWD2)
  a (3S)-3-hydroxyacyl-CoA + NAD(+) = a 3-oxoacyl-CoA + NADH + H(+) [RHEA:22432]
Other members. Genes: SAMN02745121_04558 (A0A1I2BA76), SAMN02745121_05015 (A0A1I2CCH3)
